AMP biosynthesis via salvage pathway in Streptomyces venezuelae

Class: Purine metabolism. Proteins placed by automatic annotation (unreviewed entries).

Sub-pathway: AMP from ADP
Step 1 of 1: adenylate kinase (EC 2.7.4.3). Genes: adk (DEJ47_22735, A0A5P2BEU9)
  AMP + ATP = 2 ADP [RHEA:12973]

Sub-pathway: AMP from adenine
Step 1 of 1: adenine phosphoribosyltransferase (EC 2.4.2.7). Genes: apt (DEJ47_06005, A0A5P2B6G3)
  AMP + diphosphate = 5-phospho-alpha-D-ribose 1-diphosphate + adenine [RHEA:16609]
